# Chromatin organisation > post-translational histone modification > histone deacetylation > HD1 histone deacetylase family > class-I histone deacetylase activities > SNL-HDA19 histone deacetylase complex > associated component SAP30

Organism: Oropetium thomaeum
Source: MapMan bin assignment (PLAZA 5.0)

Genes assigned to this bin (2):
- Ot_Chr1_gn30743
- Ot_Chr6_g25685

Identifier: 12.3.2.1.1.2.4
Parent bin: Chromatin organisation > post-translational histone modification > histone deacetylation > HD1 histone deacetylase family > class-I histone deacetylase activities > SNL-HDA19 histone deacetylase complex
